L-valine biosynthesis in Sphingorhabdus pulchriflava

Class: Amino-acid biosynthesis. Proteins placed by automatic annotation (unreviewed entries).

Sub-pathway: L-valine from pyruvate
Step 1 of 4: acetolactate synthase (EC 2.2.1.6). Genes: DXH95_06840 (A0A371BHL9), DXH95_06845 (A0A371BI51)
  2 pyruvate + H(+) = (2S)-2-acetolactate + CO2 [RHEA:25249]
Step 2 of 4: ketol-acid reductoisomerase (NADP(+)) (EC 1.1.1.86); ketol-acid reductoisomerase [NAD(P)(+)] (EC 1.1.1.383). Genes: ilvC (DXH95_06850, A0A371BHL4)
  (2R)-2,3-dihydroxy-3-methylbutanoate + NADP(+) = (2S)-2-acetolactate + NADPH + H(+) [RHEA:22068]
  (2R,3R)-2,3-dihydroxy-3-methylpentanoate + NADP(+) = (S)-2-ethyl-2-hydroxy-3-oxobutanoate + NADPH + H(+) [RHEA:13493]
Step 3 of 4: dihydroxy-acid dehydratase (EC 4.2.1.9). Genes: ilvD (DXH95_05780, A0A371BH36)
  (2R)-2,3-dihydroxy-3-methylbutanoate = 3-methyl-2-oxobutanoate + H2O [RHEA:24809]
  (2R,3R)-2,3-dihydroxy-3-methylpentanoate = (S)-3-methyl-2-oxopentanoate + H2O [RHEA:27694]
Step 4 of 4: branched-chain-amino-acid transaminase (EC 2.6.1.42). Genes: DXH95_03295 (A0A371BFT1)
  L-leucine + 2-oxoglutarate = 4-methyl-2-oxopentanoate + L-glutamate [RHEA:18321]
  L-valine + 2-oxoglutarate = 3-methyl-2-oxobutanoate + L-glutamate [RHEA:24813]
  L-isoleucine + 2-oxoglutarate = (S)-3-methyl-2-oxopentanoate + L-glutamate [RHEA:24801]
